# Mismatch repair - Thiomicrospira microaerophila
KEGG pathway tmh03430
Organism: Thiomicrospira microaerophila (Prokaryotes > Bacteria > other Gammaproteobacteria > Thiomicrospira)
The steps and any description are KEGG's general ones. This genome's genes are matched to them by orthology.
Class: Genetic Information Processing > Replication and repair

Genes
  mutS (JX580_02655): DNA mismatch repair protein MutS [K03555]
  mutL (JX580_08265): DNA mismatch repair endonuclease MutL [K03572]
  uvrD (JX580_00200): DNA helicase II [K03657; EC 5.6.2.4]
  JX580_05365: exodeoxyribonuclease VII large subunit [K03601; EC 3.1.11.6]
  xseB (JX580_05360): exodeoxyribonuclease VII small subunit [K03602; EC 3.1.11.6]
  JX580_06240: DHH family phosphoesterase [K07462; EC 3.1.-.-]
  ssb (JX580_09370): single-stranded DNA-binding protein [K03111]
  dnaE (JX580_03955): DNA polymerase III subunit alpha [K02337; EC 2.7.7.7]
  JX580_00010: DNA polymerase III subunit beta [K02338; EC 2.7.7.7]
  dnaX (JX580_02500): DNA polymerase III subunit gamma/tau [K02343; EC 2.7.7.7]
  holA (JX580_04655): DNA polymerase III subunit delta [K02340; EC 2.7.7.7]
  JX580_03590: AAA family ATPase [K02341; EC 2.7.7.7]
  JX580_00785: 3'-5' exonuclease [K02342; EC 2.7.7.7]
  JX580_03990: 3'-5' exonuclease [K02342; EC 2.7.7.7]
  dnaQ (JX580_06010): DNA polymerase III subunit epsilon [K02342; EC 2.7.7.7]
  JX580_08030: GIY-YIG nuclease family protein [K02342; EC 2.7.7.7]
  JX580_02200: DNA polymerase III subunit chi [K02339; EC 2.7.7.7]
  ligA (JX580_06410): NAD-dependent DNA ligase LigA [K01972; EC 6.5.1.2]
